A KEGG organism pathway
Organism: Flexistipes sinusarabici (Prokaryotes > Bacteria > Deferribacterota > Flexistipes)
Genes are placed on KEGG's reference pathway by orthology. The organism may not use every step.

[Reactions]
Acetyl-CoA <=> Acetoacetyl-CoA. 2 Acetyl-CoA <=> CoA + Acetoacetyl-CoA (R00238, EC 2.3.1.9). Catalysed by acetyl-CoA C-acetyltransferase: Flexsi_0169, Flexsi_2058.
Acetoacetate <=> (R)-3-Hydroxybutanoate. (R)-3-Hydroxybutanoate + NAD+ <=> Acetoacetate + NADH + H+ (R01361, EC 1.1.1.30). Catalysed by 3-hydroxybutyrate dehydrogenase: Flexsi_2060.
Succinate semialdehyde => Succinate. Succinate semialdehyde + NAD+ + H2O <=> Succinate + NADH + H+ (R00713, EC 1.2.1.16). Catalysed by succinate-semialdehyde dehydrogenase / glutarate-semialdehyde dehydrogenase: Flexsi_1933.
Succinate semialdehyde => Succinate. Succinate semialdehyde + NADP+ + H2O <=> Succinate + NADPH + H+ (R00714, EC 1.2.1.16, 1.2.1.79). Catalysed by succinate-semialdehyde dehydrogenase / glutarate-semialdehyde dehydrogenase: Flexsi_1933.
Acetoacetate <=> Acetoacetyl-CoA. Succinyl-CoA + Acetoacetate <=> Succinate + Acetoacetyl-CoA (R00410, EC 2.8.3.5). Catalysed by 3-oxoacid CoA-transferase: Flexsi_2059.
Succinate <=> Fumarate. Quinone + Succinate <=> Hydroquinone + Fumarate (R02164, EC 1.3.5.1). Catalysed by succinate dehydrogenase flavoprotein subunit: Flexsi_0697; succinate dehydrogenase iron-sulfur subunit: Flexsi_0696; succinate dehydrogenase cytochrome b subunit: Flexsi_0699; succinate dehydrogenase membrane anchor subunit: Flexsi_0698.
Pyruvate => (S)-2-Acetolactate. (S)-2-Acetolactate + CO2 <=> 2 Pyruvate (R00226, EC 2.2.1.6). Catalysed by acetolactate synthase I/II/III large subunit: Flexsi_0727; acetolactate synthase I/III small subunit: Flexsi_0726.
Pyruvate => Acetyl-CoA. 2 Reduced ferredoxin + Acetyl-CoA + CO2 + 2 H+ <=> 2 Oxidized ferredoxin + Pyruvate + CoA (R01196, EC 1.2.7.1, 1.2.7.11). Catalysed by 2-oxoglutarate/2-oxoacid ferredoxin oxidoreductase subunit alpha: Flexsi_0030, Flexsi_0692, Flexsi_0883; 2-oxoglutarate/2-oxoacid ferredoxin oxidoreductase subunit beta: Flexsi_0031, Flexsi_0693, Flexsi_0884; pyruvate-ferredoxin/flavodoxin oxidoreductase: Flexsi_0760.
Butanoyl-CoA => Crotonoyl-CoA. Butanoyl-CoA + FAD <=> FADH2 + Crotonoyl-CoA (R01175, EC 1.3.8.1). Catalysed by butyryl-CoA dehydrogenase: Flexsi_0404.
Crotonoyl-CoA <=> (S)-3-Hydroxybutanoyl-CoA. (S)-3-Hydroxybutanoyl-CoA <=> Crotonoyl-CoA + H2O (R03026, EC 4.2.1.150). Catalysed by short-chain-enoyl-CoA hydratase: Flexsi_0403, Flexsi_2312, Flexsi_2313.
(S)-3-Hydroxybutanoyl-CoA <=> Acetoacetyl-CoA. (S)-3-Hydroxybutanoyl-CoA + NAD+ <=> Acetoacetyl-CoA + NADH + H+ (R01975, EC 1.1.1.35). Catalysed by 3-hydroxyacyl-CoA dehydrogenase: Flexsi_0397.

[Compounds on the reference map, across all species]
Pyruvate; Acetyl-CoA; L-Glutamate; 2-Oxoglutarate; Succinate; Succinyl-CoA; Fumarate; Methanol; Butanoyl-CoA; Acetoacetate; Acetone; Succinate semialdehyde; Butanoic acid; Acetoacetyl-CoA; 4-Aminobutanoate; (S)-3-Hydroxy-3-methylglutaryl-CoA; (R)-Malate; Diacetyl; (R)-Acetoin; Crotonoyl-CoA; 4-Hydroxybutanoic acid; (R)-3-Hydroxybutanoate; (S)-3-Hydroxybutanoyl-CoA; Maleic acid; Butanal; (S)-Acetoin; Propan-2-ol; Vinylacetyl-CoA; Glutaconyl-1-CoA; Butanoylphosphate; 2-Hydroxyglutarate; (R,R)-Butane-2,3-diol; (S,S)-Butane-2,3-diol; 2-Hydroxyglutaryl-CoA; (R)-3-Hydroxybutanoyl-CoA; (R)-3-((R)-3-Hydroxybutanoyloxy)butanoate; (S)-2-Acetolactate; 1-Butanol; Poly-beta-hydroxybutyrate; 3-Butynoate; 3-Butyn-1-al; 3-Butyn-1-ol; 4-Hydroxybutyryl-CoA; Methyl acetate; meso-2,3-Butanediol; Propane; Butane

Name of this pathway: Butanoate metabolism - Flexistipes sinusarabici
KEGG pathway fsi00650
Class: Metabolism > Carbohydrate metabolism

[Related pathways]
Glycolysis / Gluconeogenesis; Citrate cycle (TCA cycle); Alanine, aspartate and glutamate metabolism; Arginine and proline metabolism; Pyruvate metabolism; Vitamin B6 metabolism
